# Bacillus cereus HD2.4

Carbohydrate-active enzymes of this genome, by CAZy family (locus or protein name [GenBank protein]).
Taxonomy ID: 1396
Lineage: cellular organisms; Bacteria; Bacillati; Bacillota; Bacilli; Caryophanales; Bacillaceae; Bacillus; group; Bacillus cereus
Glycoside Hydrolases (GH) in 34 proteins; GlycosylTransferases (GT) in 56 proteins; Polysaccharide Lyases (PL) in 1 proteins; Carbohydrate Esterases (CE) in 14 proteins; Auxiliary Activitys (AA) in 4 proteins; Carbohydrate-Binding Modules (CBM) in 20 proteins

GH1
  HQG80_017990 [UDV86386.1]
GH4
  HQG80_025070 (CelF) [UDV87723.1]
GH8
  HQG80_012870 [UDV90347.1]
GH13
  HQG80_016740 (AmyS) [UDV86141.1]
  HQG80_019265 (MalL) [UDV86633.1]
  HQG80_003210 (TreC) [UDV88531.1]
  HQG80_005810 [UDV89003.1]
  HQG80_002135 [UDV88338.1]
GH18
  HQG80_017815 [UDV86352.1]
GH18+CBM2
  HQG80_002210 [UDV88353.1]
GH18+CE4+GT2
  HQG80_016480 [UDV90486.1]
GH23
  HQG80_028220 [UDV90645.1]
  HQG80_012050 [UDV90199.1]
  HQG80_028455 [UDV90682.1]
  HQG80_008255 [UDV89476.1]
GH25
  HQG80_013550 [UDV85536.1]
  HQG80_017630 [UDV86316.1]
  HQG80_029145 [UDV90969.1]
  HQG80_010935 [UDV89984.1]
  HQG80_027925 [UDV90592.1]
GH32
  HQG80_003925 (ScrB) [UDV88645.1]
GH73
  HQG80_012065 [UDV90202.1]
  HQG80_004530 [UDV88764.1]
GH113
  HQG80_015655 [UDV85940.1]
GH126
  HQG80_025140 [UDV87737.1]
GH170
  HQG80_004270 [UDV88713.1]
  HQG80_004085 [UDV88677.1]
  HQG80_004115 [UDV88683.1]
GHnc
  HQG80_009415 [UDV89699.1]
GT1
  HQG80_013435 [UDV85514.1]
  HQG80_025395 (fragment) [UDV87788.1]
  HQG80_012650 [UDV90306.1]
  HQG80_009920 [UDV89794.1]
  HQG80_025390 (fragment) [UDV87787.1]
GT2
  HQG80_016495 [UDV86094.1]
  HQG80_026175 [UDV87941.1]
  HQG80_010715 [UDV89942.1]
  HQG80_007905 [UDV89407.1]
  HQG80_026165 [UDV87939.1]
  HQG80_025215 [UDV87752.1]
  HQG80_029200 [UDV91009.1]
  HQG80_006060 [UDV89053.1]
  HQG80_026190 [UDV87944.1]
  HQG80_006080 [UDV89057.1]
GT2+GT2
  HQG80_014485 [UDV85718.1]
  HQG80_014505 [UDV85721.1]
  HQG80_002495 [UDV88410.1]
  HQG80_027655 [UDV90547.1]
  HQG80_002510 [UDV90426.1]
  HQG80_009280 [UDV89673.1]
  HQG80_014500 [UDV90472.1]
GT4
  HQG80_022925 [UDV87336.1]
  HQG80_025365 [UDV87782.1]
  HQG80_007630 (BshA) [UDV89356.1]
  HQG80_007910 [UDV89408.1]
  HQG80_025360 [UDV87781.1]
  HQG80_025385 [UDV87786.1]
  HQG80_026135 [UDV87934.1]
GT4+GT2
  HQG80_001640 [UDV88245.1]
GT5
  HQG80_023460 (GlgA) [UDV87439.1]
GT26
  HQG80_013790 [UDV85584.1]
  HQG80_026130 [UDV87933.1]
GT28
  HQG80_017930 [UDV86375.1]
  HQG80_020475 (MurG) [UDV86863.1]
  HQG80_018735 (MurG) [UDV90490.1]
  HQG80_002530 [UDV88416.1]
GT35
  HQG80_023455 (GlgP) [UDV87438.1]
GT51
  HQG80_010995 [UDV89995.1]
  HQG80_002775 [UDV88447.1]
  HQG80_007230 [UDV89278.1]
  HQG80_007700 [UDV89370.1]
  HQG80_025910 [UDV87889.1]
  HQG80_005330 [UDV88913.1]
GT102
  HQG80_010720 [UDV89943.1]
GT119
  HQG80_018740 (SpovE) [UDV86533.1]
  HQG80_018925 [UDV86566.1]
  HQG80_027130 [UDV90855.1]
  HQG80_020000 [UDV86774.1]
  HQG80_027555 [UDV90925.1]
  HQG80_006055 [UDV89052.1]
GT121
  HQG80_007900 [UDV89406.1]
GTnc
  HQG80_025370 [UDV87783.1]
GTnc+GTnc
  HQG80_027280 [UDV90878.1]
PL9
  HQG80_027900 [UDV90941.1]
CE4
  HQG80_018215 [UDV86430.1]
  HQG80_014130 [UDV85649.1]
  HQG80_017340 (PdaB) [UDV86260.1]
  HQG80_015265 [UDV85869.1]
  HQG80_027125 [UDV90854.1]
  HQG80_008825 [UDV89584.1]
  HQG80_002405 (PdaA) [UDV88392.1]
  HQG80_009375 [UDV89692.1]
  HQG80_000870 (PdaB) [UDV88137.1]
  HQG80_025045 [UDV87718.1]
  HQG80_009440 [UDV89704.1]
CE9
  HQG80_019475 (NagA) [UDV90497.1]
CE14
  HQG80_007625 (Bshb1) [UDV89355.1]
AA10
  HQG80_013575 [UDV85541.1]
AA10+CBM5
  HQG80_013430 [UDV85513.1]
  HQG80_026750 [UDV90796.1]
  HQG80_027245 [UDV90871.1]
CBM5
  HQG80_027335 [UDV90888.1]
CBM32
  HQG80_009010 [UDV89620.1]
CBM34+GH13
  HQG80_019260 [UDV86632.1]
CBM41+CBM48+GH13
  HQG80_013135 (PulA) [UDV90396.1]
CBM48+GH13
  HQG80_023475 (GlgB) [UDV87442.1]
CBM50
  HQG80_021330 (ExsA) [UDV87030.1]
  HQG80_021490 (SpoviD) [UDV87062.1]
  HQG80_007385 [UDV89308.1]
  HQG80_007350 [UDV89301.1]
CBM50+CBM50
  HQG80_018005 [UDV86389.1]
  HQG80_028260 [UDV90652.1]
CBM50+CBM50+GH18
  HQG80_017285 [UDV86249.1]
CBM68+CBM48+GH13
  HQG80_022655 (PulA) [UDV87283.1]
CBM92
  HQG80_027325 [UDV90886.1]